A KEGG organism pathway
Organism: Thermoclostridium stercorarium subsp. stercorarium DSM 8532 (Prokaryotes > Bacteria > Clostridia > Thermoclostridium)
The steps and any description are KEGG's general ones. This genome's genes are matched to them by orthology.

Reactions:
L-Tyrosine => L-Tyrosyl-tRNA(Tyr). ATP + L-Tyrosine + tRNA(Tyr) <=> AMP + Diphosphate + L-Tyrosyl-tRNA(Tyr) (R02918, EC 6.1.1.1). Catalysed by tyrosyl-tRNA synthetase: tyrS (Cst_c21080).
L-Alanine => L-Alanyl-tRNA. ATP + L-Alanine + tRNA(Ala) <=> AMP + Diphosphate + L-Alanyl-tRNA (R03038, EC 6.1.1.7). Catalysed by alanyl-tRNA synthetase: alaS (Cst_c14000).
L-Arginine => L-Arginyl-tRNA(Arg). ATP + L-Arginine + tRNA(Arg) <=> AMP + Diphosphate + L-Arginyl-tRNA(Arg) (R03646, EC 6.1.1.19). Catalysed by arginyl-tRNA synthetase: argS (Cst_c25310).
L-Asparagine => L-Asparaginyl-tRNA(Asn). ATP + L-Asparagine + tRNA(Asn) <=> AMP + Diphosphate + L-Asparaginyl-tRNA(Asn) (R03648, EC 6.1.1.22). Catalysed by asparaginyl-tRNA synthetase: asnS (Cst_c09570).
L-Asparaginyl-tRNA(Asn) => L-Aspartyl-tRNA(Asn). L-Asparaginyl-tRNA(Asn) + L-Glutamate + Orthophosphate + ADP <=> L-Aspartyl-tRNA(Asn) + L-Glutamine + ATP + H2O (R04212, EC 6.3.5.6). Catalysed by aspartyl-tRNA(Asn)/glutamyl-tRNA(Gln) amidotransferase subunit A: gatA (Cst_c19180); aspartyl-tRNA(Asn)/glutamyl-tRNA(Gln) amidotransferase subunit B: gatB (Cst_c19170); aspartyl-tRNA(Asn)/glutamyl-tRNA(Gln) amidotransferase subunit C: gatC (Cst_c19190).
L-Cysteine => L-Cysteinyl-tRNA(Cys). ATP + L-Cysteine + tRNA(Cys) <=> AMP + Diphosphate + L-Cysteinyl-tRNA(Cys) (R03650, EC 6.1.1.16). Catalysed by cysteinyl-tRNA synthetase: cysS (Cst_c02650).
Glutaminyl-tRNA => L-Glutamyl-tRNA(Gln). Glutaminyl-tRNA + L-Glutamate + Orthophosphate + ADP <=> L-Glutamyl-tRNA(Gln) + L-Glutamine + ATP + H2O (R03905, EC 6.3.5.7). Catalysed by aspartyl-tRNA(Asn)/glutamyl-tRNA(Gln) amidotransferase subunit A: gatA; aspartyl-tRNA(Asn)/glutamyl-tRNA(Gln) amidotransferase subunit B: gatB; aspartyl-tRNA(Asn)/glutamyl-tRNA(Gln) amidotransferase subunit C: gatC.
Glycine => Glycyl-tRNA(Gly). ATP + Glycine + tRNA(Gly) <=> AMP + Diphosphate + Glycyl-tRNA(Gly) (R03654, EC 6.1.1.14). Catalysed by glycyl-tRNA synthetase: glyQS (Cst_c20220).
L-Histidine => L-Histidyl-tRNA(His). ATP + L-Histidine + tRNA(His) <=> AMP + Diphosphate + L-Histidyl-tRNA(His) (R03655, EC 6.1.1.21). Catalysed by histidyl-tRNA synthetase: hisS (Cst_c06630).
L-Isoleucine => L-Isoleucyl-tRNA(Ile). ATP + L-Isoleucine + tRNA(Ile) <=> AMP + Diphosphate + L-Isoleucyl-tRNA(Ile) (R03656, EC 6.1.1.5). Catalysed by isoleucyl-tRNA synthetase: ileS (Cst_c05880).
L-Leucine => L-Leucyl-tRNA. ATP + L-Leucine + tRNA(Leu) <=> AMP + Diphosphate + L-Leucyl-tRNA (R03657, EC 6.1.1.4). Catalysed by leucyl-tRNA synthetase: leuS (Cst_c06270).
L-Lysine => L-Lysyl-tRNA. ATP + L-Lysine + tRNA(Lys) <=> AMP + Diphosphate + L-Lysyl-tRNA (R03658, EC 6.1.1.6). Catalysed by lysyl-tRNA synthetase, class II: lysS (Cst_c24150).
L-Methionine => L-Methionyl-tRNA. ATP + L-Methionine + tRNA(Met) <=> AMP + Diphosphate + L-Methionyl-tRNA (R03659, EC 6.1.1.10). Catalysed by methionyl-tRNA synthetase: metG1 (Cst_c17130), metG2 (Cst_c23000).
L-Methionyl-tRNA + 10-Formyltetrahydrofolate <=> Tetrahydrofolate + N-Formylmethionyl-tRNA (R03940, EC 2.1.2.9). Catalysed by methionyl-tRNA formyltransferase: fmt (Cst_c13490).
L-Phenylalanine => L-Phenylalanyl-tRNA(Phe). ATP + L-Phenylalanine + tRNA(Phe) <=> AMP + Diphosphate + L-Phenylalanyl-tRNA(Phe) (R03660, EC 6.1.1.20). Catalysed by phenylalanyl-tRNA synthetase alpha chain: pheS (Cst_c10740); phenylalanyl-tRNA synthetase beta chain: pheT (Cst_c10750).
L-Proline => L-Prolyl-tRNA(Pro). ATP + L-Proline + tRNA(Pro) <=> AMP + Diphosphate + L-Prolyl-tRNA(Pro) (R03661, EC 6.1.1.15). Catalysed by prolyl-tRNA synthetase: proS2 (Cst_c23930), proS1 (Cst_c14250).
L-Serine => L-Seryl-tRNA(Ser). ATP + L-Serine + tRNA(Ser) <=> AMP + Diphosphate + L-Seryl-tRNA(Ser) (R03662, EC 6.1.1.11). Catalysed by seryl-tRNA synthetase: serS2 (Cst_c00110).
L-Threonine => L-Threonyl-tRNA(Thr). ATP + L-Threonine + tRNA(Thr) <=> AMP + Diphosphate + L-Threonyl-tRNA(Thr) (R03663, EC 6.1.1.3). Catalysed by threonyl-tRNA synthetase: thrS2 (Cst_c17140), thrS1 (Cst_c08120).
L-Tryptophan => L-Tryptophanyl-tRNA(Trp). ATP + L-Tryptophan + tRNA(Trp) <=> AMP + Diphosphate + L-Tryptophanyl-tRNA(Trp) (R03664, EC 6.1.1.2). Catalysed by tryptophanyl-tRNA synthetase: trpS (Cst_c16750).
L-Valine => L-Valyl-tRNA(Val). ATP + L-Valine + tRNA(Val) <=> AMP + Diphosphate + L-Valyl-tRNA(Val) (R03665, EC 6.1.1.9). Catalysed by valyl-tRNA synthetase: valS (Cst_c21360).
L-Aspartate => L-Aspartyl-tRNA(Asp). tRNA(Asp) + L-Aspartate + ATP <=> L-Aspartyl-tRNA(Asp) + Diphosphate + AMP (R05577, EC 6.1.1.12). Catalysed by aspartyl-tRNA synthetase: aspS1 (Cst_c06640), aspS2 (Cst_c19200).
L-Glutamate => L-Glutamyl-tRNA(Glu). tRNA(Glu) + L-Glutamate + ATP <=> L-Glutamyl-tRNA(Glu) + Diphosphate + AMP (R05578, EC 6.1.1.17). Catalysed by glutamyl-tRNA synthetase: gltX (Cst_c21680).
L-Serine => L-Seryl-tRNA(Sec). ATP + L-Serine + tRNA(Sec) <=> AMP + Diphosphate + L-Seryl-tRNA(Sec) (R08218, EC 6.1.1.11). Catalysed by seryl-tRNA synthetase: serS2.

Other genes on the map:
trnA2 (Cst_c21330): tRNA-Ala [K14218]
trnA1 (Cst_c06890): tRNA-Ala [K14218]
trnR3 (Cst_c10840): tRNA-Arg [K14219]
trnR2 (Cst_c01770): tRNA-Arg [K14219]
trnR4 (Cst_c24710): tRNA-Arg [K14219]
trnR1 (Cst_c00240): tRNA-Arg [K14219]
trnN1 (Cst_c07970): tRNA-Asn [K14220]
trnN2 (Cst_c21300): tRNA-Asn [K14220]
trnD1 (Cst_c12520): tRNA-Asp [K14221]
trnD2 (Cst_c25560): tRNA-Asp [K14221]
trnC (Cst_c25530): tRNA-Cys [K14222]
trnQ1 (Cst_c06470): tRNA-Gln [K14223]
trnQ2 (Cst_c12580): tRNA-Gln [K14223]
trnE1 (Cst_c12510): tRNA-Glu [K14224]
trnE3 (Cst_c26950): tRNA-Glu [K14224]
trnE2 (Cst_c21690): tRNA-Glu [K14224]
trnG2 (Cst_c10830): tRNA-Gly [K14225]
trnG1 (Cst_c03770): tRNA-Gly [K14225]
trnG3 (Cst_c25540): tRNA-Gly [K14225]
trnH (Cst_c06460): tRNA-His [K14226]
trnI (Cst_c27710): tRNA-Ile [K14227]
trnL2 (Cst_c07280): tRNA-Leu [K14228]
trnL1 (Cst_c00120): tRNA-Leu [K14228]
trnL3 (Cst_c11770): tRNA-Leu [K14228]
trnL4 (Cst_c15050): tRNA-Leu [K14228]
trnL5 (Cst_c20970): tRNA-Leu [K14228]
trnK1 (Cst_c06480): tRNA-Lys [K14229]
trnK2 (Cst_c07440): tRNA-Lys [K14229]
trnM3 (Cst_c26960): tRNA-Met [K14230]
trnM1 (Cst_c00130): tRNA-Met [K14230]
trnM2 (Cst_c07980): tRNA-Met [K14230]
trnF (Cst_c25550): tRNA-Phe [K14231]
trnP2 (Cst_c09010): tRNA-Pro [K14232]
trnP1 (Cst_c01030): tRNA-Pro [K14232]
trnP3 (Cst_c14550): tRNA-Pro [K14232]
trnS1 (Cst_c00780): tRNA-Ser [K14233]
trnS2 (Cst_c02030): tRNA-Ser [K14233]
trnS3 (Cst_c27120): tRNA-Ser [K14233]
trnS4 (Cst_c27130): tRNA-Ser [K14233]
trnT1 (Cst_c03840): tRNA-Thr [K14234]
trnT2 (Cst_c12530): tRNA-Thr [K14234]
trnT3 (Cst_c21670): tRNA-Thr [K14234]
trnW (Cst_c15200): tRNA-Trp [K14235]
trnY (Cst_c14240): tRNA-Tyr [K14236]
trnV4 (Cst_c26940): tRNA-Val [K14237]
trnV3 (Cst_c25570): tRNA-Val [K14237]
trnV1 (Cst_c15480): tRNA-Val [K14237]
trnV2 (Cst_c18280): tRNA-Val [K14237]

Name of this pathway: Aminoacyl-tRNA biosynthesis - Thermoclostridium stercorarium subsp. stercorarium DSM 8532
KEGG pathway css00970
Class: Genetic Information Processing > Translation
